EMBL GEMs Corynebacterium ulceribovis DSM 45146: Cell Envelope Biosynthesis
Organism: Corynebacterium ulceribovis DSM 45146
56 reactions and 31 genes.
The model file names no subsystems; reactions are grouped by the subsystem or pathway that their identifiers have in BiGG, VMH, KEGG or MetaCyc, so a group may be only a fragment of its pathway.

1. D-alanine-D-alanine ligase (reversible) (ALAALAr), EC 6.3.2.4
   2 D-Alanine + ATP ⇌ ADP + D-Alanyl-D-alanine + H+ + Phosphate  (cytosol)
   Genes: WP_018023751.1

2. UDP-N-acetylmuramoyl-L-alanyl-D-glutamyl-meso-2,6-diaminopimeloyl-D-alanyl-D-alanine synthetase (UGMDDS), EC 6.3.2.10
   D-Alanyl-D-alanine + ATP + UDP-N-acetylmuramoyl-L-alanyl-D-gamma-glutamyl-meso-2,6-diaminopimelate → ADP + H+ + Phosphate + UDP-N-acetylmuramoyl-L-alanyl-D-glutamyl-meso-2,6-diaminopimeloyl-D-alanyl-D-alanine  (cytosol)
   Genes: WP_018024612.1

3. Phospho-N-acetylmuramoyl-pentapeptide-transferase (meso-2,6-diaminopimelate) (PAPPT3), EC 2.7.8.13
   Undecaprenyl phosphate + UDP-N-acetylmuramoyl-L-alanyl-D-glutamyl-meso-2,6-diaminopimeloyl-D-alanyl-D-alanine → Undecaprenyl-diphospho-N-acetylmuramoyl-L-alanyl-D-glutamyl-meso-2,6-diaminopimeloyl-D-alanyl-D-alanine + UMP  (cytosol)
   Genes: WP_018024613.1

4. UDP-N-acetylglucosamine-N-acetylmuramyl-(pentapeptide)pyrophosphoryl-undecaprenol N-acetylglucosamine transferase (UAGPT3), EC 2.4.1.227
   UDP-N-acetyl-D-glucosamine + Undecaprenyl-diphospho-N-acetylmuramoyl-L-alanyl-D-glutamyl-meso-2,6-diaminopimeloyl-D-alanyl-D-alanine → H+ + Undecaprenyl-diphospho-N-acetylmuramoyl-(N-acetylglucosamine)-L-ala-D-glu-meso-2,6-diaminopimeloyl-D-ala-D-ala + UDP  (cytosol)
   Genes: WP_018024616.1

5. Ethanolamine ammonia-lyase (ETHAAL), EC 4.3.1.7
   Ethanolamine → Acetaldehyde + Ammonium  (cytosol)

6. Fatty-acid-CoA ligase (decanoate transport via vectoral Co-A coupling) (FACOAL100t2pp)
   ATP [cytosol] + CoA [cytosol] + Decanoate (n-C10:0) [periplasm] + H+ [periplasm] → AMP [cytosol] + Decanoyl-CoA (n-C10:0CoA) [cytosol] + H+ [cytosol] + Diphosphate [cytosol]
   Genes: WP_018023656.1 or WP_018024265.1 or WP_018024391.1 or WP_018024490.1 or WP_018024576.1

7. Fatty-acid-CoA ligase (dodecanoate transport via vectoral Co-A coupling) (FACOAL120t2pp)
   ATP [cytosol] + CoA [cytosol] + Dodecanoate (n-C12:0) [periplasm] + H+ [periplasm] → AMP [cytosol] + Dodecanoyl-CoA (n-C12:0CoA) [cytosol] + H+ [cytosol] + Diphosphate [cytosol]
   Genes: WP_018023656.1 or WP_018024265.1 or WP_018024391.1 or WP_018024490.1 or WP_018024576.1

8. Fatty-acid-CoA thioesterase (dodecanoate) (FACOAE120), EC 3.1.2.2
   Dodecanoyl-CoA (n-C12:0CoA) + H2O → CoA + Dodecanoate (n-C12:0) + H+  (cytosol)

9. Acyl-[acyl-carrier-protein] synthetase  (n-C12:0) (AACPS7), EC 6.2.1.
   Acyl carrier protein + ATP + Dodecanoate (n-C12:0) → AMP + Dodecanoyl-ACP (n-C12:0ACP) + Diphosphate  (cytosol)
   Genes: WP_018024490.1

10. Fatty-acyl-ACP hydrolase (FA120ACPHi), EC 3.1.2.21
   Dodecanoyl-ACP (n-C12:0ACP) + H2O → Acyl carrier protein + Dodecanoate (n-C12:0) + H+  (cytosol)

11. Acyl-[acyl-carrier-protein] synthetase  (n-C16:0) (AACPS3), EC 6.2.1.20
   Acyl carrier protein + ATP + Hexadecanoate (n-C16:0) → AMP + Palmitoyl-ACP (n-C16:0ACP) + Diphosphate  (cytosol)
   Genes: WP_018024490.1

12. Acyl-[acyl-carrier-protein] synthetase  (n-C18:1) (AACPS5)
   Acyl carrier protein + ATP + Octadecenoate (n-C18:1) → AMP + Cis-octadec-11-enoyl-[acyl-carrier protein] (n-C18:1) + Diphosphate  (cytosol)
   Genes: WP_018024490.1

13. Acyl-[acyl-carrier-protein] synthetase  (n-C18:0) (AACPS6), EC 6.2.1.20
   Acyl carrier protein + ATP + Octadecanoate (n-C18:0) → AMP + Octadecanoyl-ACP (n-C18:0ACP) + Diphosphate  (cytosol)
   Genes: WP_018024490.1

14. Acyl-[acyl-carrier-protein] synthetase  (n-C10:0) (AACPS8), EC 6.2.1.20
   Acyl carrier protein + ATP + Decanoate (n-C10:0) → AMP + Decanoyl-ACP (n-C10:0ACP) + Diphosphate  (cytosol)
   Genes: WP_018024490.1

15. Fatty-acyl-ACP hydrolase (FA100ACPHi), EC 3.1.2.21
   Decanoyl-ACP (n-C10:0ACP) + H2O → Acyl carrier protein + Decanoate (n-C10:0) + H+  (cytosol)

16. Acyl-[acyl-carrier-protein] synthetase  (n-C8:0) (AACPS9), EC 6.2.1.
   Acyl carrier protein + ATP + Octanoate (n-C8:0) → AMP + Octanoyl-ACP (n-C8:0ACP) + Diphosphate  (cytosol)
   Genes: WP_018024490.1

17. Fatty-acyl-ACP hydrolase (FA80ACPHi), EC 3.1.2.21
   H2O + Octanoyl-ACP (n-C8:0ACP) → Acyl carrier protein + H+ + Octanoate (n-C8:0)  (cytosol)

18. Fatty-acid-CoA ligase (tetradecanoate transport via vectoral Co-A coupling) (FACOAL140t2pp)
   ATP [cytosol] + CoA [cytosol] + H+ [periplasm] + Tetradecanoate (n-C14:0) [periplasm] → AMP [cytosol] + H+ [cytosol] + Diphosphate [cytosol] + Tetradecanoyl-CoA (n-C14:0CoA) [cytosol]
   Genes: WP_018023656.1 or WP_018024265.1 or WP_018024391.1 or WP_018024490.1 or WP_018024576.1

19. Fatty-acid-CoA thioesterase (tetradecanoate) (FACOAE140), EC 3.1.2.2
   H2O + Tetradecanoyl-CoA (n-C14:0CoA) → CoA + H+ + Tetradecanoate (n-C14:0)  (cytosol)
   Genes: WP_018024796.1

20. Fatty-acid-CoA ligase (tetradecenoate transport via vectoral Co-A coupling) (FACOAL141t2pp)
   ATP [cytosol] + CoA [cytosol] + H+ [periplasm] + Tetradecenoate (n-C14:1) [periplasm] → AMP [cytosol] + H+ [cytosol] + Diphosphate [cytosol] + Tetradecenoyl-CoA (n-C14:1CoA) [cytosol]
   Genes: WP_018023656.1 or WP_018024265.1 or WP_018024490.1 or WP_018024576.1

21. Fatty-acid-CoA thioesterase (tetradecenoate) (FACOAE141)
   H2O + Tetradecenoyl-CoA (n-C14:1CoA) → CoA + H+ + Tetradecenoate (n-C14:1)  (cytosol)

22. Fatty-acid-CoA ligase (hexadecanoate transport via vectoral Co-A coupling) (FACOAL160t2pp)
   ATP [cytosol] + CoA [cytosol] + H+ [periplasm] + Hexadecanoate (n-C16:0) [periplasm] → AMP [cytosol] + H+ [cytosol] + Palmitoyl-CoA (n-C16:0CoA) [cytosol] + Diphosphate [cytosol]
   Genes: WP_018023656.1 or WP_018024265.1 or WP_018024391.1 or WP_018024490.1 or WP_018024576.1

23. Fatty-acid-CoA thioesterase (hexadecanoate) (FACOAE160), EC 3.1.2.22
   H2O + Palmitoyl-CoA (n-C16:0CoA) → CoA + H+ + Hexadecanoate (n-C16:0)  (cytosol)
   Genes: WP_018024796.1

24. Fatty-acid-CoA ligase (hexadecenoate transport via vectoral Co-A coupling) (FACOAL161t2pp)
   ATP [cytosol] + CoA [cytosol] + H+ [periplasm] + Hexadecenoate (n-C16:1) [periplasm] → AMP [cytosol] + H+ [cytosol] + Hexadecenoyl-CoA (n-C16:1CoA) [cytosol] + Diphosphate [cytosol]
   Genes: WP_018023656.1 or WP_018024265.1 or WP_018024490.1 or WP_018024576.1

25. Fatty-acid-CoA thioesterase (hexadecenoate) (FACOAE161)
   H2O + Hexadecenoyl-CoA (n-C16:1CoA) → CoA + H+ + Hexadecenoate (n-C16:1)  (cytosol)
   Genes: WP_018024796.1

26. Fatty-acid-CoA ligase (octadecanoate transport via vectoral Co-A coupling) (FACOAL180t2pp)
   ATP [cytosol] + CoA [cytosol] + H+ [periplasm] + Octadecanoate (n-C18:0) [periplasm] → AMP [cytosol] + H+ [cytosol] + Diphosphate [cytosol] + Stearoyl-CoA (n-C18:0CoA) [cytosol]
   Genes: WP_018023656.1 or WP_018024265.1 or WP_018024490.1 or WP_018024576.1

27. Fatty-acid-CoA ligase (octadecenoate transport via vectoral Co-A coupling) (FACOAL181t2pp)
   ATP [cytosol] + CoA [cytosol] + H+ [periplasm] + Octadecenoate (n-C18:1) [periplasm] → AMP [cytosol] + H+ [cytosol] + Octadecenoyl-CoA (n-C18:1CoA) [cytosol] + Diphosphate [cytosol]
   Genes: WP_018023656.1 or WP_018024265.1 or WP_018024490.1 or WP_018024576.1

28. Fatty-acid-CoA thioesterase (octadecenoate) (FACOAE181)
   H2O + Octadecenoyl-CoA (n-C18:1CoA) → CoA + H+ + Octadecenoate (n-C18:1)  (cytosol)

29. Fatty-acid-CoA ligase (hexanoate transport via vectoral Co-A coupling) (FACOAL60t2pp)
   ATP [cytosol] + CoA [cytosol] + H+ [periplasm] + Hexanoate (n-C6:0) [periplasm] → AMP [cytosol] + H+ [cytosol] + Hexanoyl-CoA (n-C6:0CoA) [cytosol] + Diphosphate [cytosol]
   Genes: WP_018023656.1 or WP_018024265.1 or WP_018024391.1 or WP_018024490.1 or WP_018024576.1

30. Fatty-acid-CoA ligase (octanoate transport via vectoral Co-A coupling) (FACOAL80t2pp)
   ATP [cytosol] + CoA [cytosol] + H+ [periplasm] + Octanoate (n-C8:0) [periplasm] → AMP [cytosol] + H+ [cytosol] + Octanoyl-CoA (n-C8:0CoA) [cytosol] + Diphosphate [cytosol]
   Genes: WP_018023656.1 or WP_018024265.1 or WP_018024391.1 or WP_018024490.1 or WP_018024576.1

31. Fatty-acid-CoA thioesterase (octanoate) (FACOAE80)
   H2O + Octanoyl-CoA (n-C8:0CoA) → CoA + H+ + Octanoate (n-C8:0)  (cytosol)

32. Glucosamine-1-phosphate N-acetyltransferase (G1PACT), EC 2.3.1.157
   Acetyl-CoA + D-Glucosamine 1-phosphate → N-Acetyl-D-glucosamine 1-phosphate + CoA + H+  (cytosol)
   Genes: WP_051060969.1

33. UDP-N-acetylglucosamine diphosphorylase (UAGDP), EC 2.7.7.23
   N-Acetyl-D-glucosamine 1-phosphate + H+ + UTP → Diphosphate + UDP-N-acetyl-D-glucosamine  (cytosol)
   Genes: WP_051060969.1

34. UDP-N-acetylglucosamine 1-carboxyvinyltransferase (UAGCVT), EC 2.5.1.7
   Phosphoenolpyruvate + UDP-N-acetyl-D-glucosamine → Phosphate + UDP-N-acetyl-3-O-(1-carboxyvinyl)-D-glucosamine  (cytosol)
   Genes: WP_018024770.1

35. UDP-N-acetylenolpyruvoylglucosamine reductase (UAPGR), EC 1.3.1.98
   H+ + NADPH + UDP-N-acetyl-3-O-(1-carboxyvinyl)-D-glucosamine → NADP+ + UDP-N-acetylmuramate  (cytosol)
   Genes: WP_018023195.1

36. UDP-N-acetylmuramoyl-L-alanine synthetase (UAMAS), EC 6.3.2.8
   L-Alanine + ATP + UDP-N-acetylmuramate → ADP + H+ + Phosphate + UDP-N-acetylmuramoyl-L-alanine  (cytosol)
   Genes: WP_018024617.1

37. UDP-N-acetylmuramoyl-L-alanyl-D-glutamate synthetase (UAMAGS), EC 6.3.2.9
   ATP + D-Glutamate + UDP-N-acetylmuramoyl-L-alanine → ADP + H+ + Phosphate + UDP-N-acetylmuramoyl-L-alanyl-D-glutamate  (cytosol)
   Genes: WP_018024614.1

38. UDP-N-acetylmuramoyl-L-alanyl-D-glutamyl-meso-2,6-diaminopimelate synthetase (UAAGDS), EC 6.3.2.13
   Meso-2,6-Diaminoheptanedioate + ATP + UDP-N-acetylmuramoyl-L-alanyl-D-glutamate → ADP + H+ + Phosphate + UDP-N-acetylmuramoyl-L-alanyl-D-gamma-glutamyl-meso-2,6-diaminopimelate  (cytosol)
   Genes: WP_018023112.1 or WP_018024611.1

39. Alpha-D-glucose cytidylyltransferase (G1PCTYT), EC 2.7.7.33
   CTP + D-Glucose 1-phosphate + H+ ⇌ Diphosphate + CDP-glucose  (cytosol)

40. CDP glucose 4 6 dehydratase (CDPGLC46DH), EC 4.2.1.45
   CDP-glucose → H2O + CDP-4-dehydro-6-deoxy-D-glucose  (cytosol)

41. CDP 4 dehydro 6 deoxyglucose reductase (CDP4D6DGLCRx)
   H+ + NADH + CDP-4-dehydro-6-deoxy-D-glucose → H2O + NAD+ + CDP-4-dehydro-3-6-dideoxy-D-glucose  (cytosol)

42. CDP abequose synthase (CDPABEQS)
   H+ + NADH + CDP-4-dehydro-3-6-dideoxy-D-glucose → NAD+ + CDP-abequose  (cytosol)

43. Glucose-1-phosphate thymidylyltransferase (G1PTT), EC 2.7.7.24
   DTTP + D-Glucose 1-phosphate + H+ → DTDPglucose + Diphosphate  (cytosol)
   Genes: WP_026162043.1

44. DTDPglucose 4,6-dehydratase (TDPGDH), EC 4.2.1.46
   DTDPglucose → DTDP-4-dehydro-6-deoxy-D-glucose + H2O  (cytosol)
   Genes: WP_018023226.1 or WP_018025163.1

45. DTDP-4-dehydrorhamnose 3,5-epimerase (TDPDRE), EC 5.1.3.13
   DTDP-4-dehydro-6-deoxy-D-glucose → DTDP-4-dehydro-6-deoxy-L-mannose  (cytosol)
   Genes: WP_018023227.1

46. DTDP-4-dehydrorhamnose reductase (TDPDRR), EC 1.1.1.133
   DTDP-4-dehydro-6-deoxy-L-mannose + H+ + NADPH → DTDP-L-rhamnose + NADP+  (cytosol)
   Genes: WP_018023445.1

47. UTP-glucose-1-phosphate uridylyltransferase (irreversible) (GALUi), EC 2.7.7.9
   D-Glucose 1-phosphate + H+ + UTP → Diphosphate + UDPglucose  (cytosol)
   Genes: WP_018024284.1

48. UDPglucose 6-dehydrogenase (UDPGD), EC 1.1.1.22
   H2O + 2 NAD+ + UDPglucose → 3 H+ + 2 NADH + UDP-D-glucuronate  (cytosol)
   Genes: WP_018025144.1

49. Glutamine-fructose-6-phosphate transaminase (GF6PTA), EC 2.6.1.16
   D-Fructose 6-phosphate + L-Glutamine → D-Glucosamine 6-phosphate + L-Glutamate  (cytosol)
   Genes: WP_026162063.1

50. Phosphoglucosamine mutase (PGAMT), EC 5.4.2.10
   D-Glucosamine 1-phosphate ⇌ D-Glucosamine 6-phosphate  (cytosol)

51. Glutamate racemase (GLUR), EC 5.1.1.3
   D-Glutamate ⇌ L-Glutamate  (cytosol)
   Genes: WP_018024398.1

52. Myo-inositol 1-phosphatase (MI1PP), EC 3.1.3.25
   H2O + 1D-myo-Inositol 1-phosphate → Myo-Inositol + Phosphate  (cytosol)
   Genes: WP_018024699.1 or WP_026162098.1 or WP_083879938.1

53. O-antigen Acetyl-Transferase (OACT)
   Acetyl-CoA + Undecaprenyl diphosphate galactose-rhamnose-mannose-abequose → CoA + Undecaprenyl diphosphate galactose-rhamnose-mannose-abequose-acetyl  (cytosol)

54. Undecaprenyl-diphosphatase (UDCPDP)
   H2O + Undecaprenyl diphosphate → H+ + Phosphate + Undecaprenyl phosphate  (cytosol)
   Genes: WP_083879945.1

55. GDP-mannose phyrophosphatase (GDPMNP), EC 3.6.1.21
   GDP-D-mannose + H2O → GMP + 2 H+ + D-Mannose 1-phosphate  (cytosol)

56. Mannose-1-phosphate guanylyltransferase (GDP) (MAN1PT2), EC 2.7.7.22
   GDP + H+ + D-Mannose 1-phosphate → GDP-D-mannose + Phosphate  (cytosol)
   Genes: WP_018023447.1